Organism: Glycine max
Source: MapMan bin assignment (PLAZA 5.0)

Genes assigned to this bin (2):
- LOC100804624 (xylose isomerase)
- Glyma.06G032500

MapMan bin: Enzyme classification > EC_5 isomerases > EC_5.3 intramolecular oxidoreductase
Identifier: 50.5.3
Parent bin: Enzyme classification > EC_5 isomerases
